A KEGG organism pathway
Organism: Aquicella lusitana (Prokaryotes > Bacteria > other Gammaproteobacteria > Aquicella)
Projected from a reference pathway through KEGG orthologs, so not all of it need apply to this organism.

Interactions and regulation (reference wiring, genes placed by orthology)
  qseC activates qseB by phosphorylation.

Genes
  hfq (AQULUS_04040): RNA-binding protein Hfq [K03666]
  qseC (AQULUS_09230): Sensor protein QseC [K07645; EC 2.7.13.3]
  qseB (AQULUS_09240): Transcriptional regulatory protein QseB [K07666]
  gadC (AQULUS_21890): Glutamate/gamma-aminobutyrate antiporter [K20265]
  lcfB (AQULUS_13530): Long-chain-fatty-acid--CoA ligase [K01897; EC 6.2.1.3]
  fadD (AQULUS_10060): Long-chain-fatty-acid--CoA ligase [K01897; EC 6.2.1.3]
  AQULUS_21390: hypothetical protein [K10914]
  ribD (AQULUS_21230): Riboflavin biosynthesis protein RibD [K11752; EC 3.5.4.26, 1.1.1.193]
  yidC (AQULUS_20100): Membrane protein insertase YidC [K03217]
  secE (AQULUS_16300): Protein translocase subunit SecE [K03073]
  secG (AQULUS_15710): Protein-export membrane protein SecG [K03075]
  secY (AQULUS_15980): Protein translocase subunit SecY [K03076]
  AQULUS_15510: hypothetical protein [K03210]
  secA (AQULUS_07110): Protein translocase subunit SecA [K03070; EC 7.4.2.8]
  ftsY (AQULUS_03370): Signal recognition particle receptor FtsY [K03110]
  secB (AQULUS_03840): Protein-export protein SecB [K03071]
  ffh (AQULUS_07580): Signal recognition particle protein [K03106; EC 3.6.5.4]
  spo0F (AQULUS_11170): Sporulation initiation phosphotransferase F [K02490]

The pathway described above: Quorum sensing - Aquicella lusitana
KEGG pathway alg02024
Class: Cellular Processes > Cellular community - prokaryotes
